AGORA2 Eggerthella lenta 326I6NA: Others
Organism: Eggerthella lenta 326I6NA
3 reactions and 10 genes.

1. NG,NG-Dimethyl-L-arginine dimethylamidohydrolase (DMLARGAH), EC 3.5.3.18
   NG,NG-Dimethyl-L-arginine + H2O <-> L-citrulline + Dimethylamine  (cytosol)
   Genes: Eggerthella_lenta_326I6NA.CDS.903 or Eggerthella_lenta_326I6NA.CDS.1044_CDS or Eggerthella_lenta_326I6NA.CDS.1044 or Eggerthella_lenta_326I6NA.CDS.903_CDS

2. triphosphoribosyl-dephospho-CoA synthase (TPRDPCOAS)
   ATP + Dephospho-CoA + H+ <-> Adenine + 2-(5-triphosphoribosyl)-3-dephospho-CoA  (cytosol)
   Genes: Eggerthella_lenta_326I6NA.CDS.1617_CDS or Eggerthella_lenta_326I6NA.CDS.3338_CDS or Eggerthella_lenta_326I6NA.CDS.1617 or Eggerthella_lenta_326I6NA.CDS.3338

3. Peptide-methionine thioredoxin-disulfide S-oxidoreductase (TRDOXOX)
   H2O + Peptide-L-methionine + Oxidized thioredoxin <-> Peptide-L-methionine (R)-S-oxide + Reduced thioredoxin  (cytosol)
   Genes: Eggerthella_lenta_326I6NA.CDS.3035_CDS or Eggerthella_lenta_326I6NA.CDS.3035

Genes: Eggerthella_lenta_326I6NA.CDS.903, Eggerthella_lenta_326I6NA.CDS.1044_CDS, Eggerthella_lenta_326I6NA.CDS.1044, Eggerthella_lenta_326I6NA.CDS.903_CDS, Eggerthella_lenta_326I6NA.CDS.1617_CDS, Eggerthella_lenta_326I6NA.CDS.3338_CDS, Eggerthella_lenta_326I6NA.CDS.1617, Eggerthella_lenta_326I6NA.CDS.3338, Eggerthella_lenta_326I6NA.CDS.3035_CDS, Eggerthella_lenta_326I6NA.CDS.3035